Biotin biosynthesis in Maridesulfovibrio gilichinskyi

Class: Cofactor biosynthesis. Proteins placed by automatic annotation (unreviewed entries).

Sub-pathway: 7,8-diaminononanoate from 8-amino-7-oxononanoate (SAM route)
Step 1 of 1: adenosylmethionine--8-amino-7-oxononanoate transaminase (EC 2.6.1.62). Genes: bioA (SAMN06295933_2116, A0A1X7DNY2)
  (8S)-8-amino-7-oxononanoate + S-adenosyl-L-methionine = S-adenosyl-4-methylsulfanyl-2-oxobutanoate + (7R,8S)-7,8-diammoniononanoate [RHEA:16861]

Sub-pathway: biotin from 7,8-diaminononanoate
Step 1 of 2: dethiobiotin synthase (EC 6.3.3.3). Genes: bioD (SAMN06295933_2115, A0A1X7DNW4)
  (7R,8S)-7,8-diammoniononanoate + CO2 + ATP = (4R,5S)-dethiobiotin + ADP + phosphate + 3 H(+) [RHEA:15805]
Step 2 of 2: biotin synthase (EC 2.8.1.6). Genes: bioB (SAMN06295933_2117, A0A1X7DP66)
  (4R,5S)-dethiobiotin + (sulfur carrier)-SH + 2 reduced [2Fe-2S]-[ferredoxin] + 2 S-adenosyl-L-methionine = (sulfur carrier)-H + biotin + 2 5'-deoxyadenosine + 2 L-methionine + 2 oxidized [2Fe-2S]-[ferredoxin] [RHEA:22060]
